ecModel_batch_curated (Yeast-Species-GEMs, ec_Komagataella_pastoris_GEM): Biosynthesis of secondary metabolites (part 2 of 5)
Organism: Komagataella pastoris
841 reactions and 259 genes.

- chorismate + 7.5896e-10 prot_C4R6Q3 → prephenate in the cytoplasm. chorismate mutase (No1), encoded by ARO7.
- H+ + prephenate → carbon dioxide + H2O + keto-phenylpyruvate in the cytoplasm. prephenate dehydratase (EC 4.2.1.51), encoded by PHA2.
- ADP + H+ + phosphoenolpyruvate + 8.6697e-08 prot_C4R1P9 → ATP + pyruvate in the cytoplasm. pyruvate kinase (No1), encoded by PYK2.
- pmet_r_0216 + 5.2411e-07 prot_C4QWE4 → L-glutamate + oxaloacetate in the cytoplasm. aspartate transaminase (No2), encoded by AAT1.
- H+ + ornithine → carbon dioxide + putrescine in the cytoplasm. ornithine decarboxylase (EC 4.1.1.17), encoded by SPE1.
- isocitrate → cis-aconitate + H2O in the cytoplasm. cis-aconitate(3-) to isocitrate (reversible) (EC 4.2.1.3), encoded by ACO1.
- cis-aconitate + H2O → isocitrate in the cytoplasm. cis-aconitate(3-) to isocitrate (EC 4.2.1.3), encoded by ACO1.
- cis-aconitate + H2O → citrate in the cytoplasm. citrate to cis-aconitate(3-), cytoplasmic (reversible) (EC 4.2.1.3), encoded by ACO1.
- citrate → cis-aconitate + H2O in the cytoplasm. citrate to cis-aconitate(3-), cytoplasmic (EC 4.2.1.3), encoded by ACO1.
- H+ + isobutyraldehyde + NADH + 8.0515e-06 prot_C4R6A5 → isobutanol + NAD in the cytoplasm. aldehyde dehydrogenase (isobutyl alcohol, NAD) (No1), encoded by SFA1.
- 2-methylbutanal + H+ + NADH + 8.0515e-06 prot_C4R6A5 → 2-methylbutanol + NAD in the cytoplasm. aldehyde dehydrogenase (2-methylbutanol, NAD) (No1), encoded by SFA1.
- ATP + H+ + L-2-aminoadipate + NADPH → AMP + diphosphate + L-allysine + NADP(+) in the cytoplasm. L-aminoadipate-semialdehyde dehydrogenase (NADPH) (EC 1.2.1.31, 1.2.1.95, 2.7.8.7), encoded by LYS2 and LYS5.
- H2O + L-histidinol phosphate + 1.298e-07 prot_C4QX01 → L-histidinol + phosphate in the cytoplasm. histidinol-phosphatase (No1), encoded by HIS2.
- H2O + L-histidinol + 2 NAD + 7.9365e-06 prot_C4QXL7 → 3 H+ + L-histidine + 2 NADH in the cytoplasm. histidinol dehydrogenase (No1), encoded by HIS4.
- guanine + PRPP → diphosphate + GMP in the cytoplasm. guanine phosphoribosyltransferase (EC 2.4.2.8), encoded by HPT1.
- hypoxanthine + PRPP → diphosphate + IMP in the cytoplasm. hypoxanthine phosphoribosyltransferase (Hypoxanthine) (EC 2.4.2.8), encoded by HPT1.
- H2O + L-glutamine + PRPP + 1.3355e-07 prot_C4QX34 → 5-phosphoribosylamine + diphosphate + L-glutamate in the cytoplasm. phosphoribosylpyrophosphate amidotransferase (No1), encoded by ADE4.
- ribose-5-phosphate → alpha-D-ribose 1-phosphate(2-) in the cytoplasm. phosphopentomutase (reversible) (EC 5.4.2.2, 5.4.2.7), encoded by PGM1 or PGM2 or PRM15.
- alpha-D-ribose 1-phosphate(2-) → ribose-5-phosphate in the cytoplasm. phosphopentomutase (EC 5.4.2.2, 5.4.2.7), encoded by PGM1 or PGM2 or PRM15.
- ribose-5-phosphate → D-ribulose 5-phosphate in the cytoplasm. ribose-5-phosphate isomerase (reversible) (EC 5.3.1.6), encoded by RKI1.
- D-ribulose 5-phosphate → D-xylulose 5-phosphate in the cytoplasm. ribulose 5-phosphate 3-epimerase (EC 5.1.3.1), encoded by RPE1.
- D-xylulose 5-phosphate → D-ribulose 5-phosphate in the cytoplasm. ribulose 5-phosphate 3-epimerase (reversible) (EC 5.1.3.1), encoded by RPE1.
- D-ribulose 5-phosphate + 3.9683e-05 prot_C4R3Q8 → 2-hydroxy-3-oxobutyl phosphate + formate + H+ in the cytoplasm. 3,4-dihydroxy-2-butanone-4-phosphate synthase (No1), encoded by RIB3.
- 2-hydroxy-3-oxobutyl phosphate + 5-amino-6-(D-ribitylamino)uracil + 0.003655 prot_C4R6B4 → 6,7-dimethyl-8-(1-D-ribityl)lumazine + 2 H2O + phosphate in the cytoplasm. riboflavin synthase (No1), encoded by RIB4.
- 2 6,7-dimethyl-8-(1-D-ribityl)lumazine → 5-amino-6-(D-ribitylamino)uracil + riboflavin in the cytoplasm. riboflavin synthase (EC 2.5.1.9), encoded by RIB5.
- D-xylulose 5-phosphate + ribose-5-phosphate + 2.2806e-06 prot_C4QXK7 → glyceraldehyde 3-phosphate + sedoheptulose 7-phosphate in the cytoplasm. transketolase 1 (No1), encoded by TKL2.
- dihydroxyacetone phosphate + glyceraldehyde 3-phosphate + 0.13889 prot_C4QW09 → D-fructose 1,6-bisphosphate in the cytoplasm. fructose-bisphosphate aldolase (reversible) (No1), encoded by FBA1.
- D-fructose 1,6-bisphosphate + H2O → D-fructose 6-phosphate + phosphate in the cytoplasm. fructose-bisphosphatase (EC 3.1.3.11), encoded by FBP1.
- ATP + D-fructose 6-phosphate + 7.7809e-07 prot_Q92448 → ADP + D-fructose 1,6-bisphosphate + H+ in the cytoplasm. phosphofructokinase (No1), encoded by PFK1.
- D-fructose 1,6-bisphosphate + 4.3066e-06 prot_C4QW09 → dihydroxyacetone phosphate + glyceraldehyde 3-phosphate in the cytoplasm. fructose-bisphosphate aldolase (No1), encoded by FBA1.
- dihydroxyacetone phosphate + H+ + NADH → glycerol 3-phosphate + NAD in the cytoplasm. glycerol-3-phosphate dehydrogenase (NAD) (EC 1.1.1.8), encoded by GPD2.
- dihydroxyacetone phosphate + 3.4722e-07 prot_C4R626 → glyceraldehyde 3-phosphate in the cytoplasm. triose-phosphate isomerase (No1), encoded by TPI1.
- glyceraldehyde 3-phosphate + sedoheptulose 7-phosphate + 2.2806e-06 prot_C4QXK7 → D-xylulose 5-phosphate + ribose-5-phosphate in the cytoplasm. transketolase 1 (reversible) (No1), encoded by TKL2.
- D-erythrose 4-phosphate + D-xylulose 5-phosphate + 2.2806e-06 prot_C4QXK7 → D-fructose 6-phosphate + glyceraldehyde 3-phosphate in the cytoplasm. transketolase 2 (No1), encoded by TKL2.
- D-fructose 6-phosphate + 4.2735e-07 prot_C4R4L7 → D-glucose 6-phosphate in the cytoplasm. glucose-6-phosphate isomerase (reversible) (No1), encoded by PGI1.
- D-glucose 6-phosphate → D-glucose 1-phosphate in the cytoplasm. phosphoglucomutase (EC 5.4.2.2), encoded by PGM2 or PGM1.
- D-glucose 1-phosphate → D-glucose 6-phosphate in the cytoplasm. phosphoglucomutase (reversible) (EC 5.4.2.2), encoded by PGM2 or PGM1.
- D-glucose 6-phosphate + 1.0046e-07 prot_C4R4L7 → D-fructose 6-phosphate in the cytoplasm. glucose-6-phosphate isomerase (No1), encoded by PGI1.
- D-fructose 6-phosphate + 1.9701e-06 prot_C4R6J6 → D-mannose 6-phosphate in the cytoplasm. mannose-6-phosphate isomerase (reversible) (No1), encoded by PMI40.
- D-mannose 6-phosphate + 1.1795e-08 prot_C4R6J6 → D-fructose 6-phosphate in the cytoplasm. mannose-6-phosphate isomerase (No1), encoded by PMI40.
- D-erythrose 4-phosphate + D-fructose 6-phosphate + 1.213e-05 prot_C4R245 → glyceraldehyde 3-phosphate + sedoheptulose 7-phosphate in the cytoplasm. transaldolase (reversible) (No1), encoded by TAL1.
- D-fructose 6-phosphate + glyceraldehyde 3-phosphate + 2.2806e-06 prot_C4QXK7 → D-erythrose 4-phosphate + D-xylulose 5-phosphate in the cytoplasm. transketolase 2 (reversible) (No1), encoded by TKL2.
- D-erythrose 4-phosphate + dihydroxyacetone phosphate + 0.13889 prot_C4QW09 → sedoheptulose 1,7-bisphosphate in the cytoplasm. sedoheptulose 1,7-bisphosphate D-glyceraldehyde-3-phosphate-lyase (reversible) (No1), encoded by FBA1.
- sedoheptulose 1,7-bisphosphate → phosphate + sedoheptulose 7-phosphate in the cytoplasm. sedoheptulose bisphosphatase (EC 3.1.3.37), encoded by SHB17.
- ATP + sedoheptulose 7-phosphate + 7.7809e-07 prot_Q92448 → ADP + H+ + sedoheptulose 1,7-bisphosphate in the cytoplasm. phosphofructokinase (s7p) (No1), encoded by PFK1.
- sedoheptulose 1,7-bisphosphate + 0.092593 prot_C4QW09 → D-erythrose 4-phosphate + dihydroxyacetone phosphate in the cytoplasm. sedoheptulose 1,7-bisphosphate D-glyceraldehyde-3-phosphate-lyase (No1), encoded by FBA1.
- D-glyceraldehyde + dihydroxyacetone phosphate + 0.13889 prot_C4QW09 → D-fructose 1-phosphate in the cytoplasm. D-fructose 1-phosphate D-glyceraldehyde-3-phosphate-lyase (reversible) (No1), encoded by FBA1.
- D-fructose 1-phosphate + 4.5687e-05 prot_C4QW09 → D-glyceraldehyde + dihydroxyacetone phosphate in the cytoplasm. D-fructose 1-phosphate D-glyceraldehyde-3-phosphate-lyase (No1), encoded by FBA1.
- glyceraldehyde 3-phosphate + 1.7944e-10 prot_C4R626 → dihydroxyacetone phosphate in the cytoplasm. triose-phosphate isomerase (reversible) (No1), encoded by TPI1.
- D-mannose 6-phosphate + 2.0591e-06 prot_C4R306 → D-mannose 1-phosphate in the cytoplasm. phosphomannomutase (reversible) (No1), encoded by SEC53.
- D-mannose 1-phosphate + GTP + H+ → diphosphate + GDP-alpha-D-mannose in the cytoplasm. mannose-1-phosphate guanylyltransferase (EC 2.7.7.13), encoded by PSA1.
- D-mannose 1-phosphate + 6.3131e-05 prot_C4R306 → D-mannose 6-phosphate in the cytoplasm. phosphomannomutase (No1), encoded by SEC53.
- alpha-D-ribose 1-phosphate(2-) + guanine + 1.7581e-06 prot_C4QW73 → guanosine + phosphate in the cytoplasm. guanosine phosphorylase (reversible) (No1), encoded by PNP1.
- guanosine + phosphate + 3.171e-07 prot_C4QW73 → alpha-D-ribose 1-phosphate(2-) + guanine in the cytoplasm. guanosine phosphorylase (No1), encoded by PNP1.
- alpha-D-ribose 1-phosphate(2-) + hypoxanthine + 2.1872e-06 prot_C4QW73 → inosine + phosphate in the cytoplasm. inosine phosphorylase (reversible) (No1), encoded by PNP1.
- inosine + phosphate + 9.9206e-09 prot_C4QW73 → alpha-D-ribose 1-phosphate(2-) + hypoxanthine in the cytoplasm. inosine phosphorylase (No1), encoded by PNP1.
- 3-methylbutanal + H+ + NADH + 8.0515e-06 prot_C4R6A5 → isoamylol + NAD in the cytoplasm. aldehyde dehydrogenase (isoamyl alcohol, NAD) (No1), encoded by SFA1.
- 2 acetyl-CoA → acetoacetyl-CoA + coenzyme A in the cytoplasm. acetyl-CoA C-acetyltransferase (EC 2.3.1.9), encoded by C4QY22_KOMPG.
- acetoacetyl-CoA + coenzyme A → 2 acetyl-CoA in the cytoplasm. acetyl-CoA C-acetyltransferase (reversible) (EC 2.3.1.9), encoded by C4QY22_KOMPG.
- acetyl-CoA + ATP + bicarbonate → ADP + H+ + malonyl-CoA + phosphate in the cytoplasm. acetyl-CoA carboxylase, reaction (EC 6.3.4.14), encoded by BPL1 and ACC1.
- acetoacetyl-CoA + acetyl-CoA + H2O + 8.33334e-06 prot_C4QZX5 → 3-hydroxy-3-methylglutaryl-CoA + coenzyme A + H+ in the cytoplasm. hydroxymethylglutaryl CoA synthase (No1), encoded by ERG13.
- 3-hydroxy-3-methylglutaryl-CoA + 2 H+ + 2 NADPH + 1.15741e-05 prot_C4R2G3 → (R)-mevalonate + coenzyme A + 2 NADP(+) in the cytoplasm. hydroxymethylglutaryl CoA reductase (No1), encoded by HMG1.
- (R)-mevalonate + ATP + 1.8408e-06 prot_C4QVH7 → (R)-5-phosphomevalonic acid + ADP + H+ in the cytoplasm. mevalonate kinase (atp) (No1), encoded by ERG12.
- (R)-5-phosphomevalonic acid + ATP + 8.1699e-05 prot_C4R264 → (R)-5-diphosphomevalonic acid + ADP in the cytoplasm. phosphomevalonate kinase (No1), encoded by ERG8.
- (R)-5-diphosphomevalonic acid + ATP + 4.7081e-05 prot_C4QX63 → ADP + carbon dioxide + isopentenyl diphosphate + phosphate in the cytoplasm. mevalonate pyrophoshate decarboxylase (No1), encoded by MVD1.
- isopentenyl diphosphate + prenyl diphosphate(3-) → diphosphate + geranyl diphosphate in the cytoplasm. dimethylallyltranstransferase (EC 2.5.1.1, 2.5.1.10), encoded by ERG20.
- geranyl diphosphate + isopentenyl diphosphate → farnesyl diphosphate + diphosphate in the cytoplasm. geranyltranstransferase (EC 2.5.1.1, 2.5.1.10), encoded by ERG20.
- farnesyl diphosphate + isopentenyl diphosphate → geranylgeranyl diphosphate + diphosphate in the cytoplasm. farnesyltranstransferase (EC 2.5.1.-, 2.5.1.1, 2.5.1.10, 2.5.1.29), encoded by BTS1.
- 2 farnesyl diphosphate + H+ + NADPH → 2 diphosphate + NADP(+) + squalene in the cytoplasm. squalene synthase (EC 2.5.1.21), encoded by ERG9.
- isopentenyl diphosphate → prenyl diphosphate(3-) in the cytoplasm. isopentenyl-diphosphate D-isomerase (EC 5.3.3.2), encoded by IDI1.
- prenyl diphosphate(3-) → isopentenyl diphosphate in the cytoplasm. isopentenyl-diphosphate D-isomerase (reversible) (EC 5.3.3.2), encoded by IDI1.
- (R)-mevalonate + CTP + 1.9317e-06 prot_C4QVH7 → (R)-5-phosphomevalonic acid + CDP + H+ in the cytoplasm. mevalonate kinase (ctp) (No1), encoded by ERG12.
- ATP + CDP + 1.3323e-07 prot_C4R300 → ADP + CTP in the cytoplasm. nucleoside diphosphate kinase (No1), encoded by YNK1.
- (R)-mevalonate + GTP + 1.9317e-06 prot_C4QVH7 → (R)-5-phosphomevalonic acid + GDP + H+ in the cytoplasm. mevalonate kinase (gtp) (No1), encoded by ERG12.
- (R)-mevalonate + UTP + 1.9317e-06 prot_C4QVH7 → (R)-5-phosphomevalonic acid + H+ + UDP in the cytoplasm. mevalonate kinase (UTP) (No1), encoded by ERG12.
- ATP + shikimate + 6.4901e-07 prot_C4R4R8 → 3-phosphoshikimic acid + ADP + H+ in the cytoplasm. shikimate kinase (No1), encoded by ARO1.
- 2.2769e-06 prot_C4R611 + pmet_r_0042 → 7-phospho-2-dehydro-3-deoxy-D-arabino-heptonic acid + phosphate in the cytoplasm. 3-deoxy-D-arabino-heptulosonate 7-phosphate synthetase (No2), encoded by ARO3.
- 8.6806e-08 prot_C4R5P4 + pmet_r_0893_REV → 3-phosphonato-D-glycerate(3-) in the cytoplasm. phosphoglycerate mutase (reversible) (No2), encoded by GPM1.
- 8.6806e-08 prot_C4R5P4 + pmet_r_0893 → 2-phospho-D-glyceric acid in the cytoplasm. phosphoglycerate mutase (No2), encoded by GPM1.
- acetaldehyde + H+ + NADH → ethanol + NAD in the mitochondrion. mitochondrial alcohol dehydrogenase (EC 1.1.1.1), encoded by ADH3.
- 2-methylbutanal + H+ + NADH → 2-methylbutanol + NAD in the mitochondrion. aldehyde dehydrogenase (2-methylbutanol, NAD) (EC 1.1.1.1), encoded by ADH3.
- H+ + NADH + phenylacetaldehyde → 2-phenylethanol + NAD in the mitochondrion. aldehyde dehydrogenase (2-phenylethanol, NAD) (EC 1.1.1.1), encoded by ADH3.
- H+ + NADPH + phenylacetaldehyde → 2-phenylethanol + NADP(+) in the cytoplasm. aldehyde dehydrogenase (2-phenylethanol, NADP) (EC 1.1.1.2), encoded by ADH7 or ADH6.
- 3-aminopropanal + H2O + NAD → beta-alanine + 2 H+ + NADH in the cytoplasm. aldehyde dehydrogenase (3-aminopropanal, NAD) (EC 1.2.1.3), encoded by HFD1 or ALD3 or ALD2.
- (R)-pantoate + ATP + beta-alanine → (R)-pantothenate + AMP + diphosphate + H+ in the cytoplasm. pantothenate synthase (EC 6.3.2.1), encoded by PAN6.
- acetaldehyde + H2O + NAD → acetate + 2 H+ + NADH in the mitochondrion. aldehyde dehydrogenase (acetylaldehyde, NAD) (EC 1.2.1.5), encoded by ALD4.
- H2O + indol-3-ylacetaldehyde + NAD → 2 H+ + indole-3-acetate + NADH in the mitochondrion. aldehyde dehydrogenase (indole-3-acetaldehyde, NAD) (EC 1.2.1.5), encoded by ALD4.
- 3-methylbutanal + H+ + NADH → isoamylol + NAD in the mitochondrion. aldehyde dehydrogenase (isoamyl alcohol, NAD) (EC 1.1.1.1), encoded by ADH3.
- H+ + isobutyraldehyde + NADH → isobutanol + NAD in the mitochondrion. aldehyde dehydrogenase (isobutyl alcohol, NAD) (EC 1.1.1.1), encoded by ADH3.
- H2O + NAD + phenylacetaldehyde → 2 H+ + NADH + phenylacetic acid in the cytoplasm. aldehyde dehydrogenase (phenylacetaldehyde, NAD) (EC 1.2.1.3), encoded by ALD3 or ALD2.
- H+ + indol-3-ylacetaldehyde + NADH → NAD + tryptophol in the mitochondrion. aldehyde dehydrogenase (tryptophol, NAD) (EC 1.1.1.1), encoded by ADH3.
- 4-aminobutanal + H2O + NAD → gamma-aminobutyrate + 2 H+ + NADH in the mitochondrion. Aminobutyraldehyde dehydrogenase (EC 1.2.1.5), encoded by ALD4.
- episterol + H+ + NADPH + oxygen → ergosta-5,7,24(28)-trien-3beta-ol + 2 H2O + NADP(+) in the cytoplasm. C-5 sterol desaturase (EC 1.14.19.20), encoded by ERG3.
- hydrogen sulfide + O-acetyl-L-serine → acetate + H+ + L-cysteine in the cytoplasm. cysteine synthase (EC 2.5.1.47, 2.5.1.49), encoded by MET17.
- L-cysteine + O-acetyl-L-homoserine → acetate + H+ + L-cystathionine in the cytoplasm. cystathionine gamma-synthase (EC 2.5.1.48), encoded by STR2.
- H2O + L-cystathionine → ammonium + L-homocysteine + pyruvate in the cytoplasm. cystathionine b-lyase (EC 4.4.1.8), encoded by STR3.
- 5-methyltetrahydropteroyltri-L-glutamic acid + L-homocysteine → L-methionine + tetrahydropteroyltri-L-glutamic acid in the cytoplasm. 5-methyltetrahydropteroyltriglutamate-homocysteine S-methyltransferase (EC 2.1.1.14), encoded by MET6.
- ATP + H2O + L-methionine + 3.7037e-05 prot_C4R5U7 → diphosphate + phosphate + S-adenosyl-L-methionine in the cytoplasm. methionine adenosyltransferase (No1), encoded by SAM2.
- L-homocysteine + S-adenosyl-L-methionine → H+ + L-methionine + S-adenosyl-L-homocysteine in the cytoplasm. homocysteine S-methyltransferase (EC 2.1.1.10), encoded by MHT1 or SAM4.
- 2 S-adenosyl-L-methionine + uroporphyrinogen III → H+ + precorrin-2 + 2 S-adenosyl-L-homocysteine in the cytoplasm. uroporphyrinogen methyltransferase (EC 2.1.1.107), encoded by MET1.
- NAD + precorrin-2 → H+ + NADH + sirohydrochlorin in the cytoplasm. sirohydrochlorin dehydrogenase (EC 1.3.1.76, 4.99.1.4), encoded by MET8.
- iron(2+) + sirohydrochlorin → 3 H+ + siroheme in the cytoplasm. sirohydrochlorin ferrochetalase (EC 1.3.1.76, 4.99.1.4), encoded by MET8.
- S-adenosyl-L-methionine + zymosterol + 0.021368 prot_C4R4C9 → fecosterol + H+ + S-adenosyl-L-homocysteine in the cytoplasm. S-adenosyl-methionine delta-24-sterol-c-methyltransferase (No1), encoded by ERG6.
- 5-methyltetrahydrofolate + L-homocysteine → H+ + L-methionine + THF in the cytoplasm. methionine synthase (EC 2.1.1.14), encoded by MET6.
- ATP + FMN + H+ → diphosphate + FAD in the cytoplasm. FMN adenylyltransferase (EC 2.7.7.2), encoded by FAD1.
- glycogen + H2O → D-glucose in the cytoplasm. glucan 1,4-alpha-glucosidase (EC 2.4.1.25, 3.2.1.33), encoded by GDB1.
- ATP + D-glucose + 1.8618e-07 prot_C4QYU3 → ADP + D-glucose 6-phosphate + H+ in the cytoplasm. hexokinase (D-glucose:ATP) (No1), no gene assigned.
- H+ + L-gamma-glutamyl phosphate + NADPH → L-glutamic 5-semialdehyde + NADP(+) + phosphate in the cytoplasm. glutamate-5-semialdehyde dehydrogenase (EC 1.2.1.41), encoded by PRO2.
- GTP + 3 H2O → 2,5-diamino-4-hydroxy-6-(5-phosphoribosylamino)pyrimidine + diphosphate + formate + 2 H+ in the cytoplasm. GTP cyclohydrolase II (EC 3.5.4.25), encoded by RIB1.
- isocitrate + NADP(+) → 2-oxoglutarate + carbon dioxide + NADPH in the peroxisome. isocitrate dehydrogenase (NADP+), peroxisomal (EC 1.1.1.42), encoded by IDP3.
- 2-oxoglutarate + L-aspartate → L-glutamate + oxaloacetate in the peroxisome. aspartate transaminase (EC 2.6.1.1), encoded by AAT2.
- 3-(4-hydroxyphenyl)pyruvate + L-glutamate → 2-oxoglutarate + L-tyrosine in the peroxisome. tyrosine transaminase (EC 2.6.1.1), encoded by AAT2.
- 2-oxoglutarate + erythro-4-hydroxy-L-glutamic acid → 4-hydroxy-2-oxoglutarate + L-glutamate in the peroxisome. L-erythro-4-hydroxyglutamate:2-oxoglutarate aminotransferase (EC 2.6.1.1), encoded by AAT2.
- L-glutamate + oxaloacetate → 2-oxoglutarate + L-aspartate in the peroxisome. aspartate transaminase (reversible) (EC 2.6.1.1), encoded by AAT2.
- L-allothreonine → acetaldehyde + L-glycine in the cytoplasm. L-allo-threonine aldolase (EC 4.1.2.48), encoded by GLY1.
- (S)-2,3-epoxysqualene → lanosterol in the cytoplasm. lanosterol synthase (EC 5.4.99.7), encoded by ERG7.
- 2 H+ + lanosterol + 3 NADPH + 3 oxygen + 8.1699e-05 prot_C4R632 + 8.1699e-05 prot_C4R901 → 4,4-dimethyl-5alpha-cholesta-8,14,24-trien-3beta-ol + formate + 4 H2O + 3 NADP(+) in the cytoplasm. cytochrome P450 lanosterol 14-alpha-demethylase (NADP) (No1), encoded by ERG11 and NCP1.
- 4,4-dimethyl-5alpha-cholesta-8,14,24-trien-3beta-ol + H+ + NADPH → 14-demethyllanosterol + NADP(+) in the cytoplasm. C-14 sterol reductase (EC 1.3.1.70), encoded by ERG24.
- methanethiol + O-acetyl-L-homoserine → acetate + H+ + L-methionine in the cytoplasm. O-acetylhomoserine (thiol)-lyase (EC 2.5.1.47, 2.5.1.49), encoded by MET17.
- hydrogen sulfide + O-acetyl-L-homoserine → acetate + H+ + L-homocysteine in the cytoplasm. O-acetylhomoserine (thiol)-lyase (EC 2.5.1.47, 2.5.1.49), encoded by MET17.
- H+ + NADH + oxygen + squalene → (S)-2,3-epoxysqualene + H2O + NAD in the endoplasmic reticulum. squalene epoxidase (NAD) (EC 1.14.14.17), encoded by ERG1.
- H+ + NADPH + oxygen + squalene → (S)-2,3-epoxysqualene + H2O + NADP(+) in the endoplasmic reticulum. squalene epoxidase (NADP) (EC 1.14.14.17), encoded by ERG1.
- isopentenyl diphosphate + pentaprenyl diphosphate → diphosphate + hexaprenyl diphosphate in the mitochondrion. trans-pentaprenyltranstransferase (EC 2.5.1.-), encoded by COQ1.
- 4-hydroxybenzoate [mitochondrion] + hexaprenyl diphosphate [mitochondrion] + 0.036619 prot_C4R445 [cytoplasm] → 3-hexaprenyl-4-hydroxybenzoic acid [mitochondrion] + diphosphate [mitochondrion]. hydroxybenzoate octaprenyltransferase (No1), encoded by COQ2.
- preuroporphyrinogen → H2O + uroporphyrinogen III in the cytoplasm. uroporphyrinogen-III synthase (EC 4.2.1.75), encoded by HEM4.
- 4 H+ + uroporphyrinogen III + 0.00087627 prot_C4R629 → 4 carbon dioxide + coproporphyrinogen III in the cytoplasm. uroporphyrinogen decarboxylase (uroporphyrinogen III) (No1), encoded by HEM12.
- coproporphyrinogen III + 2 H+ + oxygen → 2 carbon dioxide + 2 H2O + protoporphyrinogen in the cytoplasm. coproporphyrinogen oxidase (O2 required) (EC 1.3.3.3), encoded by HEM13.
- H2O + palmitoleoyl-CoA(4-) → coenzyme A + H+ + palmitoleate in the peroxisome. peroxisomal acyl-CoA thioesterase (16:1) (EC 3.1.2.2), encoded by TES1.
- H2O + oleoyl-CoA → coenzyme A + H+ + oleate in the peroxisome. peroxisomal acyl-CoA thioesterase (18:1) (EC 3.1.2.2), encoded by TES1.
- oxygen + palmitoleoyl-CoA(4-) → hydrogen peroxide + trans-2,cis-9-hexadecadienoyl-CoA in the peroxisome. acyl-CoA oxidase (palmitoleoyl-CoA) (EC 1.3.3.6), encoded by POX1.
- oleoyl-CoA + oxygen → hydrogen peroxide + trans-2,cis-9-octadecadienoyl-CoA in the peroxisome. acyl-CoA oxidase (oleoyl-CoA) (EC 1.3.3.6), encoded by POX1.
- coenzyme A + acetoacetyl-CoA → 2 acetyl-CoA in the peroxisome. acetyl-CoA C-acyltransferase (acetyl-CoA) (EC 2.3.1.16), encoded by POT1.
- coenzyme A + 3-oxohexanoyl-CoA → acetyl-CoA + butanoyl-CoA in the peroxisome. acetyl-CoA C-acyltransferase (butanoyl-CoA) (EC 2.3.1.16), encoded by POT1.
- H2O + butanoyl-CoA → coenzyme A + H+ + butyrate in the peroxisome. peroxisomal acyl-CoA thioesterase (4:0) (EC 3.1.2.2), encoded by TES1.
- oxygen + butanoyl-CoA → hydrogen peroxide + but-2-enoyl-CoA in the peroxisome. acyl-CoA oxidase (butanoyl-CoA) (EC 1.3.3.6), encoded by POX1.
- coenzyme A + 3-oxooctanoyl-CoA → acetyl-CoA + hexanoyl-CoA in the peroxisome. acetyl-CoA C-acyltransferase (hexanoyl-CoA) (EC 2.3.1.16), encoded by POT1.
- H2O + hexanoyl-CoA → coenzyme A + H+ + hexanoate in the peroxisome. peroxisomal acyl-CoA thioesterase (6:0) (EC 3.1.2.2), encoded by TES1.
- oxygen + hexanoyl-CoA → hydrogen peroxide + trans-hex-2-enoyl-CoA in the peroxisome. acyl-CoA oxidase (hexanoyl-CoA) (EC 1.3.3.6), encoded by POX1.
- coenzyme A + 3-oxoicosanoyl-CoA → acetyl-CoA + stearoyl-CoA in the peroxisome. acetyl-CoA C-acyltransferase (stearoyl-CoA) (EC 2.3.1.16), encoded by POT1.
- oxygen + stearoyl-CoA → hydrogen peroxide + trans-octadec-2-enoyl-CoA in the peroxisome. acyl-CoA oxidase (octadecanoyl-CoA) (EC 1.3.3.6), encoded by POX1.
- H2O + stearoyl-CoA → coenzyme A + H+ + stearate in the peroxisome. peroxisomal acyl-CoA thioesterase (EC 3.1.2.2), encoded by TES1.
- coenzyme A + 3-oxodocosanoyl-CoA → acetyl-CoA + icosanoyl-CoA in the peroxisome. acetyl-CoA C-acyltransferase (icosanoyl-CoA) (EC 2.3.1.16), encoded by POT1.
- oxygen + icosanoyl-CoA → hydrogen peroxide + trans-icos-2-enoyl-CoA in the peroxisome. acyl-CoA oxidase (icosanoyl-CoA) (EC 1.3.3.6), encoded by POX1.
- coenzyme A + 3-oxotetracosanoyl-CoA → acetyl-CoA + docosanoyl-CoA in the peroxisome. acetyl-CoA C-acyltransferase (docosanoyl-CoA) (EC 2.3.1.16), encoded by POT1.
- oxygen + docosanoyl-CoA → hydrogen peroxide + trans-docos-2-enoyl-CoA in the peroxisome. acyl-CoA oxidase (docosanoyl-CoA) (EC 1.3.3.6), encoded by POX1.
- coenzyme A + 3-oxo-cis-hexadec-9-enoyl-CoA → acetyl-CoA + cis-tetradec-7-enoyl-CoA in the peroxisome. acetyl-CoA C-acyltransferase (cis-tetradec-7-enoyl-CoA) (EC 2.3.1.16), encoded by POT1.
- oxygen + cis-tetradec-7-enoyl-CoA → hydrogen peroxide + trans-2,cis-7-tetradecadienoyl-CoA in the peroxisome. acyl-CoA oxidase (cis-tetradec-7-enoyl-CoA) (EC 1.3.3.6), encoded by POX1.
- coenzyme A + 3-oxo-cis-tetradec-7-enoyl-CoA → acetyl-CoA + cis-dodec-5-enoyl-CoA in the peroxisome. acetyl-CoA C-acyltransferase (cis-dodec-5-enoyl-CoA) (EC 2.3.1.16), encoded by POT1.
- oxygen + cis-dodec-5-enoyl-CoA → hydrogen peroxide + trans-2,cis-5-dodecadienoyl-CoA in the peroxisome. acyl-CoA oxidase (cis-dodec-5-enoyl-CoA) (EC 1.3.3.6), encoded by POX1.
- coenzyme A + 3-oxo-cis-dodec-5-enoyl-CoA → acetyl-CoA + cis-dec-3-enoyl-CoA in the peroxisome. acetyl-CoA C-acyltransferase (cis-dec-3-enoyl-CoA) (EC 2.3.1.16), encoded by POT1.
- coenzyme A + 3-oxo-cis-octadec-9-enoyl-CoA → acetyl-CoA + cis-hexadec-7-enoyl-CoA in the peroxisome. acetyl-CoA C-acyltransferase (cis-hexadec-7-enoyl-CoA) (EC 2.3.1.16), encoded by POT1.
- oxygen + cis-hexadec-7-enoyl-CoA → hydrogen peroxide + trans-2,cis-7-hexadecadienoyl-CoA in the peroxisome. acyl-CoA oxidase (cis-hexadec-7-enoyl-CoA) (EC 1.3.3.6), encoded by POX1.
- coenzyme A + 3-oxo-cis-hexadec-7-enoyl-CoA → acetyl-CoA + cis-tetradec-5-enoyl-CoA in the peroxisome. acetyl-CoA C-acyltransferase (cis-tetradec-5-enoyl-CoA) (EC 2.3.1.16), encoded by POT1.
- oxygen + cis-tetradec-5-enoyl-CoA → hydrogen peroxide + trans-2,cis-5-tetradecadienoyl-CoA in the peroxisome. acyl-CoA oxidase (cis-tetradec-5-enoyl-CoA) (EC 1.3.3.6), encoded by POX1.
- coenzyme A + 3-oxo-cis-tetradec-5-enoyl-CoA → acetyl-CoA + cis-dodec-3-enoyl-CoA in the peroxisome. acetyl-CoA C-acyltransferase (cis-dodec-3-enoyl-CoA) (EC 2.3.1.16), encoded by POT1.
- palmitoleoyl-CoA(4-) + glycerol 3-phosphate → coenzyme A + 1-acyl-sn-glycerol 3-phosphate (16:1) in the endoplasmic reticulum membrane. glycerol-3-phosphate acyltransferase (16:1), ER membrane (EC 2.3.1.15, 2.3.1.42), encoded by SCT1 or GPT2.
- palmitoleoyl-CoA(4-) + 1-acyl-sn-glycerol 3-phosphate (16:1) → coenzyme A + phosphatidate (1-16:1, 2-16:1) in the endoplasmic reticulum membrane. 1-acyl-sn-glycerol-3-phosphate acyltransferase (1-16:1, 2-16:1), ER membrane (EC 2.3.1.23, 2.3.1.51), encoded by ALE1.
- H2O + phosphatidate (1-16:1, 2-16:1) → phosphate + diglyceride (1-16:1, 2-16:1) in the endoplasmic reticulum membrane. PA phosphatase (1-16:1, 2-16:1), ER membrane (EC 3.1.3.4), encoded by PAH1.
- diglyceride (1-16:1, 2-16:1) + CTP → H+ + phosphatidate (1-16:1, 2-16:1) + CDP in the endoplasmic reticulum membrane. DAG kinase (1-16:1, 2-16:1), ER membrane (EC 2.7.1.174), encoded by DGK1.
- H+ [endoplasmic reticulum membrane] + phosphatidate (1-16:1, 2-16:1) [endoplasmic reticulum membrane] + CTP [endoplasmic reticulum membrane] + 3.1141e-05 prot_C4R316 [cytoplasm] → diphosphate [endoplasmic reticulum membrane] + CDP-diacylglycerol (1-16:1, 2-16:1) [endoplasmic reticulum membrane]. CDP-diacylglycerol synthase (1-16:1, 2-16:1), ER membrane (No1), encoded by CDS1.
- CDP-diacylglycerol (1-16:1, 2-16:1) [endoplasmic reticulum membrane] + L-serine [endoplasmic reticulum membrane] + 8.547e-07 prot_C4QX25 [cytoplasm] → H+ [endoplasmic reticulum membrane] + CMP [endoplasmic reticulum membrane] + phosphatidyl-L-serine (1-16:1, 2-16:1) [endoplasmic reticulum membrane]. PS synthase (1-16:1, 2-16:1), ER membrane (No1), encoded by CHO1.
- diphosphate [endoplasmic reticulum membrane] + CDP-diacylglycerol (1-16:1, 2-16:1) [endoplasmic reticulum membrane] + 3.1141e-05 prot_C4R316 [cytoplasm] → H+ [endoplasmic reticulum membrane] + phosphatidate (1-16:1, 2-16:1) [endoplasmic reticulum membrane] + CTP [endoplasmic reticulum membrane]. CDP-diacylglycerol synthase (1-16:1, 2-16:1), ER membrane (reversible) (No1), encoded by CDS1.
- diglyceride (1-16:0, 2-16:1) + CTP → H+ + phosphatidate (1-16:0, 2-16:1) + CDP in the endoplasmic reticulum membrane. DAG kinase (1-16:0, 2-16:1), ER membrane (EC 2.7.1.174), encoded by DGK1.
- H2O + phosphatidate (1-16:0, 2-16:1) → phosphate + diglyceride (1-16:0, 2-16:1) in the endoplasmic reticulum membrane. PA phosphatase (1-16:0, 2-16:1), ER membrane (EC 3.1.3.4), encoded by PAH1.
- diglyceride (1-16:0, 2-16:1) + CDP-ethanolamine → H+ + CMP + phosphatidylethanolamine (1-16:0, 2-16:1) in the endoplasmic reticulum membrane. ethanolaminephosphotransferase (1-16:0, 2-16:1), ER membrane (EC 2.7.8.1, 2.7.8.2), encoded by EPT1.
- phosphatidylethanolamine (1-16:0, 2-16:1) + S-adenosyl-L-methionine → pmet_r_2488 in the endoplasmic reticulum membrane. PE methyltransferase (1-16:0, 2-16:1), ER membrane (arm), encoded by CHO2 or OPI3.
- pmet_r_2488 [endoplasmic reticulum membrane] + 9.7012e-06 prot_C4QXE9 [cytoplasm] → H+ [endoplasmic reticulum membrane] + S-adenosyl-L-homocysteine [endoplasmic reticulum membrane] + phosphatidyl-N-methylethanolamine (1-16:0, 2-16:1) [endoplasmic reticulum membrane]. PE methyltransferase (1-16:0, 2-16:1), ER membrane (No1), encoded by CHO2.
- S-adenosyl-L-methionine [endoplasmic reticulum membrane] + phosphatidyl-N-methylethanolamine (1-16:0, 2-16:1) [endoplasmic reticulum membrane] + 1.3623e-06 prot_C4R5S7 [cytoplasm] → H+ [endoplasmic reticulum membrane] + S-adenosyl-L-homocysteine [endoplasmic reticulum membrane] + phosphatidyl-N,N-dimethylethanolamine (1-16:0, 2-16:1) [endoplasmic reticulum membrane]. phosphatidyl-N-methylethanolamine methyltransferase (1-16:0, 2-16:1), ER membrane (No1), encoded by OPI3.
- S-adenosyl-L-methionine [endoplasmic reticulum membrane] + phosphatidyl-N,N-dimethylethanolamine (1-16:0, 2-16:1) [endoplasmic reticulum membrane] + 1.3623e-06 prot_C4R5S7 [cytoplasm] → H+ [endoplasmic reticulum membrane] + S-adenosyl-L-homocysteine [endoplasmic reticulum membrane] + phosphatidylcholine (1-16:0, 2-16:1) [endoplasmic reticulum membrane]. phosphatidyl-N,N-dimethylethanolamine methyltransferase (1-16:0, 2-16:1), ER membrane (No1), encoded by OPI3.
- pmet_r_2488 [endoplasmic reticulum membrane] + 1.3623e-06 prot_C4R5S7 [cytoplasm] → H+ [endoplasmic reticulum membrane] + S-adenosyl-L-homocysteine [endoplasmic reticulum membrane] + phosphatidyl-N-methylethanolamine (1-16:0, 2-16:1) [endoplasmic reticulum membrane]. PE methyltransferase (1-16:0, 2-16:1), ER membrane (No2), encoded by OPI3.
- diglyceride (1-16:0, 2-16:1) + CDP-choline → H+ + CMP + phosphatidylcholine (1-16:0, 2-16:1) in the endoplasmic reticulum membrane. cholinephosphotransferase (1-16:0, 2-16:1), ER membrane (EC 2.7.8.1, 2.7.8.2), encoded by EPT1 or CPT1.
- H+ [endoplasmic reticulum membrane] + phosphatidate (1-16:0, 2-16:1) [endoplasmic reticulum membrane] + CTP [endoplasmic reticulum membrane] + 3.1141e-05 prot_C4R316 [cytoplasm] → diphosphate [endoplasmic reticulum membrane] + CDP-diacylglycerol (1-16:0, 2-16:1) [endoplasmic reticulum membrane]. CDP-diacylglycerol synthase (1-16:0, 2-16:1), ER membrane (No1), encoded by CDS1.
- CDP-diacylglycerol (1-16:0, 2-16:1) [endoplasmic reticulum membrane] + L-serine [endoplasmic reticulum membrane] + 8.547e-07 prot_C4QX25 [cytoplasm] → H+ [endoplasmic reticulum membrane] + CMP [endoplasmic reticulum membrane] + phosphatidyl-L-serine (1-16:0, 2-16:1) [endoplasmic reticulum membrane]. PS synthase (1-16:0, 2-16:1), ER membrane (No1), encoded by CHO1.
- diphosphate [endoplasmic reticulum membrane] + CDP-diacylglycerol (1-16:0, 2-16:1) [endoplasmic reticulum membrane] + 3.1141e-05 prot_C4R316 [cytoplasm] → H+ [endoplasmic reticulum membrane] + phosphatidate (1-16:0, 2-16:1) [endoplasmic reticulum membrane] + CTP [endoplasmic reticulum membrane]. CDP-diacylglycerol synthase (1-16:0, 2-16:1), ER membrane (reversible) (No1), encoded by CDS1.
- diglyceride (1-18:0, 2-16:1) + CTP → H+ + phosphatidate (1-18:0, 2-16:1) + CDP in the endoplasmic reticulum membrane. DAG kinase (1-18:0, 2-16:1), ER membrane (EC 2.7.1.174), encoded by DGK1.
- H2O + phosphatidate (1-18:0, 2-16:1) → phosphate + diglyceride (1-18:0, 2-16:1) in the endoplasmic reticulum membrane. PA phosphatase (1-18:0, 2-16:1), ER membrane (EC 3.1.3.4), encoded by PAH1.
- diglyceride (1-18:0, 2-16:1) + CDP-ethanolamine → H+ + CMP + phosphatidylethanolamine (1-18:0, 2-16:1) in the endoplasmic reticulum membrane. ethanolaminephosphotransferase (1-18:0, 2-16:1), ER membrane (EC 2.7.8.1, 2.7.8.2), encoded by EPT1.
- S-adenosyl-L-methionine + phosphatidylethanolamine (1-18:0, 2-16:1) → pmet_r_2490 in the endoplasmic reticulum membrane. PE methyltransferase (1-18:0, 2-16:1), ER membrane (arm), encoded by CHO2 or OPI3.
- 9.7012e-06 prot_C4QXE9 [cytoplasm] + pmet_r_2490 [endoplasmic reticulum membrane] → H+ [endoplasmic reticulum membrane] + S-adenosyl-L-homocysteine [endoplasmic reticulum membrane] + phosphatidyl-N-methylethanolamine (1-18:0, 2-16:1) [endoplasmic reticulum membrane]. PE methyltransferase (1-18:0, 2-16:1), ER membrane (No1), encoded by CHO2.
- S-adenosyl-L-methionine [endoplasmic reticulum membrane] + phosphatidyl-N-methylethanolamine (1-18:0, 2-16:1) [endoplasmic reticulum membrane] + 1.3623e-06 prot_C4R5S7 [cytoplasm] → H+ [endoplasmic reticulum membrane] + S-adenosyl-L-homocysteine [endoplasmic reticulum membrane] + phosphatidyl-N,N-dimethylethanolamine (1-18:0, 2-16:1) [endoplasmic reticulum membrane]. phosphatidyl-N-methylethanolamine methyltransferase (1-18:0, 2-16:1), ER membrane (No1), encoded by OPI3.
- S-adenosyl-L-methionine [endoplasmic reticulum membrane] + phosphatidyl-N,N-dimethylethanolamine (1-18:0, 2-16:1) [endoplasmic reticulum membrane] + 1.3623e-06 prot_C4R5S7 [cytoplasm] → H+ [endoplasmic reticulum membrane] + S-adenosyl-L-homocysteine [endoplasmic reticulum membrane] + phosphatidylcholine (1-18:0, 2-16:1) [endoplasmic reticulum membrane]. phosphatidyl-N,N-dimethylethanolamine methyltransferase (1-18:0, 2-16:1), ER membrane (No1), encoded by OPI3.
- 1.3623e-06 prot_C4R5S7 [cytoplasm] + pmet_r_2490 [endoplasmic reticulum membrane] → H+ [endoplasmic reticulum membrane] + S-adenosyl-L-homocysteine [endoplasmic reticulum membrane] + phosphatidyl-N-methylethanolamine (1-18:0, 2-16:1) [endoplasmic reticulum membrane]. PE methyltransferase (1-18:0, 2-16:1), ER membrane (No2), encoded by OPI3.
- diglyceride (1-18:0, 2-16:1) + CDP-choline → H+ + CMP + phosphatidylcholine (1-18:0, 2-16:1) in the endoplasmic reticulum membrane. cholinephosphotransferase (1-18:0, 2-16:1), ER membrane (EC 2.7.8.1, 2.7.8.2), encoded by EPT1 or CPT1.
- H+ [endoplasmic reticulum membrane] + phosphatidate (1-18:0, 2-16:1) [endoplasmic reticulum membrane] + CTP [endoplasmic reticulum membrane] + 3.1141e-05 prot_C4R316 [cytoplasm] → diphosphate [endoplasmic reticulum membrane] + CDP-diacylglycerol (1-18:0, 2-16:1) [endoplasmic reticulum membrane]. CDP-diacylglycerol synthase (1-18:0, 2-16:1), ER membrane (No1), encoded by CDS1.
- CDP-diacylglycerol (1-18:0, 2-16:1) [endoplasmic reticulum membrane] + L-serine [endoplasmic reticulum membrane] + 8.547e-07 prot_C4QX25 [cytoplasm] → H+ [endoplasmic reticulum membrane] + CMP [endoplasmic reticulum membrane] + phosphatidyl-L-serine (1-18:0, 2-16:1) [endoplasmic reticulum membrane]. PS synthase (1-18:0, 2-16:1), ER membrane (No1), encoded by CHO1.
- diphosphate [endoplasmic reticulum membrane] + CDP-diacylglycerol (1-18:0, 2-16:1) [endoplasmic reticulum membrane] + 3.1141e-05 prot_C4R316 [cytoplasm] → H+ [endoplasmic reticulum membrane] + phosphatidate (1-18:0, 2-16:1) [endoplasmic reticulum membrane] + CTP [endoplasmic reticulum membrane]. CDP-diacylglycerol synthase (1-18:0, 2-16:1), ER membrane (reversible) (No1), encoded by CDS1.
- diglyceride (1-18:1, 2-16:1) + CTP → H+ + phosphatidate (1-18:1, 2-16:1) + CDP in the endoplasmic reticulum membrane. DAG kinase (1-18:1, 2-16:1), ER membrane (EC 2.7.1.174), encoded by DGK1.
- H2O + phosphatidate (1-18:1, 2-16:1) → phosphate + diglyceride (1-18:1, 2-16:1) in the endoplasmic reticulum membrane. PA phosphatase (1-18:1, 2-16:1), ER membrane (EC 3.1.3.4), encoded by PAH1.
- diglyceride (1-18:1, 2-16:1) + CDP-ethanolamine → H+ + CMP + phosphatidylethanolamine (1-18:1, 2-16:1) in the endoplasmic reticulum membrane. ethanolaminephosphotransferase (1-18:1, 2-16:1), ER membrane (EC 2.7.8.1, 2.7.8.2), encoded by EPT1.
- S-adenosyl-L-methionine + phosphatidylethanolamine (1-18:1, 2-16:1) → pmet_r_2491 in the endoplasmic reticulum membrane. PE methyltransferase (1-18:1, 2-16:1), ER membrane (arm), encoded by CHO2 or OPI3.
- 9.7012e-06 prot_C4QXE9 [cytoplasm] + pmet_r_2491 [endoplasmic reticulum membrane] → H+ [endoplasmic reticulum membrane] + S-adenosyl-L-homocysteine [endoplasmic reticulum membrane] + phosphatidyl-N-methylethanolamine (1-18:1, 2-16:1) [endoplasmic reticulum membrane]. PE methyltransferase (1-18:1, 2-16:1), ER membrane (No1), encoded by CHO2.
- S-adenosyl-L-methionine [endoplasmic reticulum membrane] + phosphatidyl-N-methylethanolamine (1-18:1, 2-16:1) [endoplasmic reticulum membrane] + 1.3623e-06 prot_C4R5S7 [cytoplasm] → H+ [endoplasmic reticulum membrane] + S-adenosyl-L-homocysteine [endoplasmic reticulum membrane] + phosphatidyl-N,N-dimethylethanolamine (1-18:1, 2-16:1) [endoplasmic reticulum membrane]. phosphatidyl-N-methylethanolamine methyltransferase (1-18:1, 2-16:1), ER membrane (No1), encoded by OPI3.
- S-adenosyl-L-methionine [endoplasmic reticulum membrane] + phosphatidyl-N,N-dimethylethanolamine (1-18:1, 2-16:1) [endoplasmic reticulum membrane] + 1.3623e-06 prot_C4R5S7 [cytoplasm] → H+ [endoplasmic reticulum membrane] + S-adenosyl-L-homocysteine [endoplasmic reticulum membrane] + phosphatidylcholine (1-18:1, 2-16:1) [endoplasmic reticulum membrane]. phosphatidyl-N,N-dimethylethanolamine methyltransferase (1-18:1, 2-16:1), ER membrane (No1), encoded by OPI3.